Organism: Rattus norvegicus (translated from human by orthology)

Regulation collected from pathway and interaction resources:
1. Tp53 (Cellular tumor antigen p53) acts on [this gene product] [SPIKE; PMID 18431400]

Target: A0A8I5ZWL2
Identifier: A0A8I5ZWL2